A KEGG organism pathway
Organism: Candidatus Melainabacteria bacterium MEL.A1 (Prokaryotes > Bacteria > Melainabacteria > unclassified Melainabacteria)
Genes are placed on KEGG's reference pathway by orthology. The organism may not use every step.

Genes
BHV42_00730: cysteine desulfurase NifS [K04487; EC 2.8.1.7]
BHV42_00535: tRNA 2-thiouridine(34) synthase MnmA [K00566; EC 2.8.1.13]
BHV42_08575: tRNA 2-thiouridine(34) synthase MnmA [K00566; EC 2.8.1.13]

Name of this pathway: Sulfur relay system - Candidatus Melainabacteria bacterium MEL.A1
KEGG pathway mbf04122
Class: Genetic Information Processing > Folding, sorting and degradation
